Tetrahydrofolate interconversion in Striga asiatica

Class: One-carbon metabolism. Proteins placed by automatic annotation (unreviewed entries).

Member: glycine hydroxymethyltransferase (EC 2.1.2.1). Genes: Q1PG98, Q1W396, STAS_09221 (A0A5A7PJT9), STAS_09222 (A0A5A7PK42), STAS_10301 (A0A5A7PMI7), STAS_12406 (A0A5A7PTZ0), STAS_16450 (A0A5A7Q3U7), STAS_19710 (A0A5A7QD13), STAS_22924 (A0A5A7QPU2), STAS_25543 (A0A5A7QVD6), STAS_29069 (A0A5A7R2P9), STAS_34750 (A0A5A7RIK7)
  (6R)-5,10-methylene-5,6,7,8-tetrahydrofolate + glycine + H2O = (6S)-5,6,7,8-tetrahydrofolate + L-serine [RHEA:15481]
Member: methylenetetrahydrofolate reductase (NADH) (EC 1.5.1.54); methylenetetrahydrofolate reductase [NAD(P)H] (EC 1.5.1.20). Genes: STAS_03681 (A0A5A7P621), STAS_10409 (A0A5A7PN54), STAS_15183 (A0A5A7Q0M1)
  (6S)-5-methyl-5,6,7,8-tetrahydrofolate + NAD(+) = (6R)-5,10-methylene-5,6,7,8-tetrahydrofolate + NADH + H(+) [RHEA:19821]
Member: formate--tetrahydrofolate ligase (EC 6.3.4.3). Genes: STAS_00583 (A0A5A7NX06)
  (6S)-5,6,7,8-tetrahydrofolate + formate + ATP = (6R)-10-formyltetrahydrofolate + ADP + phosphate [RHEA:20221]
